L-proline biosynthesis in Qipengyuania aquimaris

Class: Amino-acid biosynthesis. Proteins placed by automatic annotation (unreviewed entries).

Sub-pathway: L-glutamate 5-semialdehyde from L-glutamate
Step 1 of 2: glutamate 5-kinase (EC 2.7.2.11). Genes: proB (GRI34_03745, A0A6I4TK07), proB (GRI34_01230, A0A6I4TKD2)
  L-glutamate + ATP = L-glutamyl 5-phosphate + ADP [RHEA:14877]
Step 2 of 2: glutamate-5-semialdehyde dehydrogenase (EC 1.2.1.41). Genes: proA (GRI34_03735, A0A6I4TLS4)
  L-glutamate 5-semialdehyde + phosphate + NADP(+) = L-glutamyl 5-phosphate + NADPH + H(+) [RHEA:19541]

Sub-pathway: L-proline from L-glutamate 5-semialdehyde
Step 1 of 1: pyrroline-5-carboxylate reductase (EC 1.5.1.2). Genes: proC (GRI34_03740, A0A6I4TJW8)
  L-proline + NAD(+) = (S)-1-pyrroline-5-carboxylate + NADH + 2 H(+) [RHEA:14105]
  L-proline + NADP(+) = (S)-1-pyrroline-5-carboxylate + NADPH + 2 H(+) [RHEA:14109]
